L-arginine biosynthesis in Martelella alba

Class: Amino-acid biosynthesis. Proteins placed by automatic annotation (unreviewed entries).

Sub-pathway: N(2)-acetyl-L-ornithine from L-glutamate
Step 1 of 4: amino-acid N-acetyltransferase (EC 2.3.1.1); glutamate N-acetyltransferase (EC 2.3.1.35). Genes: argJ (FJU08_12090, A0A506U6Q1)
  L-glutamate + acetyl-CoA = N-acetyl-L-glutamate + CoA + H(+) [RHEA:24292]
  N(2)-acetyl-L-ornithine + L-glutamate = N-acetyl-L-glutamate + L-ornithine [RHEA:15349]
Step 2 of 4: acetylglutamate kinase (EC 2.7.2.8). Genes: argB (FJU08_12585, A0A506U9D6)
  N-acetyl-L-glutamate + ATP = N-acetyl-L-glutamyl 5-phosphate + ADP [RHEA:14629]
Step 3 of 4: N-acetyl-gamma-glutamyl-phosphate reductase (EC 1.2.1.38). Genes: argC (FJU08_02185, A0A506UJ98)
  N-acetyl-L-glutamate 5-semialdehyde + phosphate + NADP(+) = N-acetyl-L-glutamyl 5-phosphate + NADPH + H(+) [RHEA:21588]
Step 4 of 4: acetylornithine transaminase (EC 2.6.1.11). Genes: argD (FJU08_05740, A0A506UGD7)
  N(2)-acetyl-L-ornithine + 2-oxoglutarate = N-acetyl-L-glutamate 5-semialdehyde + L-glutamate [RHEA:18049]

Sub-pathway: carbamoyl phosphate from bicarbonate
Step 1 of 1: carbamoyl-phosphate synthase (glutamine-hydrolyzing) (EC 6.3.5.5). Genes: carA (FJU08_08505, A0A506UF00)
  hydrogencarbonate + L-glutamine + 2 ATP + H2O = carbamoyl phosphate + L-glutamate + 2 ADP + phosphate + 2 H(+) [RHEA:18633]
  L-glutamine + H2O = L-glutamate + NH4(+) [RHEA:15889]
Step 1 of 1: carbamoyl-phosphate synthase (glutamine-hydrolyzing) (EC 6.3.5.5); carbamoyl-phosphate synthase (ammonia) (EC 6.3.4.16). Genes: carB (FJU08_08485, A0A506UGZ8)
  hydrogencarbonate + L-glutamine + 2 ATP + H2O = carbamoyl phosphate + L-glutamate + 2 ADP + phosphate + 2 H(+) [RHEA:18633]
  hydrogencarbonate + NH4(+) + 2 ATP = carbamoyl phosphate + 2 ADP + phosphate + 2 H(+) [RHEA:18029]

Sub-pathway: L-arginine from L-ornithine and carbamoyl phosphate
Step 2 of 3: argininosuccinate synthase (EC 6.3.4.5). Genes: argG (FJU08_19195, A0A506U4B0)
  L-citrulline + L-aspartate + ATP = 2-(N(omega)-L-arginino)succinate + AMP + diphosphate + H(+) [RHEA:10932]
Step 3 of 3: argininosuccinate lyase (EC 4.3.2.1). Genes: argH (FJU08_03875, A0A506UFS0), argH (FJU08_02685, A0A506UJP9)
  2-(N(omega)-L-arginino)succinate = fumarate + L-arginine [RHEA:24020]
